MapMan bin: signalling > MAP kinases;signalling > receptor kinases > misc;signalling > receptor kinases > wheat LRK10 like;signalling > receptor kinases > leucine rich repeat X;signalling > receptor kinases
Species: Chlamydomonas reinhardtii
Database: MapMan bin assignment (MapMan 3, JGI v5.5)
Parent bin: signalling > MAP kinases;signalling > receptor kinases > misc;signalling > receptor kinases > wheat LRK10 like;signalling > receptor kinases > leucine rich repeat X;signalling
Child terms with annotated genes: signalling > MAP kinases;signalling > receptor kinases > misc;signalling > receptor kinases > wheat LRK10 like;signalling > receptor kinases > leucine rich repeat X;signalling > receptor kinases > leucine rich repeat I;protein (1)

signalling > MAP kinases;signalling > receptor kinases > misc;signalling > receptor kinases > wheat LRK10 like;signalling > receptor kinases > leucine rich repeat X;signalling > receptor kinases > leucine rich repeat I;protein (1):
CHLRE_03g144011v5
